# Peroxisome - Streptomyces albireticuli
KEGG pathway salj04146
Organism: Streptomyces albireticuli (Prokaryotes > Bacteria > Actinomycetota > Streptomyces)
The steps and any description are KEGG's general ones. This genome's genes are matched to them by orthology.
Class: Cellular Processes > Transport and catabolism

Peroxisomes are essential organelles that play a key role in redox signalling and lipid homeostasis. They contribute to many crucial metabolic processes such as fatty acid oxidation, biosynthesis of ether lipids and free radical detoxification. The biogenesis of peroxisomes starts with the early peroxins PEX3, PEX16 and PEX19 and proceeds via several steps. The import of membrane proteins into peroxisomes needs PEX19 for recognition, targeting and insertion via docking at PEX3. Matrix proteins in the cytosol are recognized by peroxisomal targeting signals (PTS) and transported to the docking complex at the peroxisomal membrane. Peroxisomes' deficiencies lead to severe and often fatal inherited peroxisomal disorders (PD). PDs are usually classified in two groups. The first group is disorders of peroxisome biogenesis which include Zellweger syndrome, and the second group is single peroxisomal enzyme deficiencies.

## Genes
SMD11_1131: carnitine dehydratase [K01796; EC 5.1.99.4]
SMD11_2049: acyl-CoA dehydrogenase, middle domain protein [K00232; EC 1.3.3.6]
SMD11_0244: hypothetical protein [K01897; EC 6.2.1.3]
SMD11_1193: long-chain fatty acid--CoA ligase [K01897; EC 6.2.1.3]
SMD11_3750: AMP-dependent synthetase and ligase [K01897; EC 6.2.1.3]
SMD11_4577: AMP-dependent synthetase [K01897; EC 6.2.1.3]
SMD11_4924: long-chain fatty acid--CoA ligase [K01897; EC 6.2.1.3]
SMD11_5896: acyl-CoA synthetase [K01897; EC 6.2.1.3]
SMD11_2363: NUDIX hydrolase [K03426; EC 3.6.1.22]
SMD11_2690: isocitrate dehydrogenase [K00031; EC 1.1.1.42]
SMD11_5433: isocitrate dehydrogenase [K00031; EC 1.1.1.42]
SMD11_4399: hydroxymethylglutaryl-CoA lyase [K01640; EC 4.1.3.4]
katE (SMD11_2338): bromoperoxidase-catalase [K03781; EC 1.11.1.6]
katE (SMD11_2488): catalase [K03781; EC 1.11.1.6]
katE (SMD11_3291): catalase [K03781; EC 1.11.1.6]
SMD11_6074: superoxide dismutase [K04565; EC 1.15.1.1]
SMD11_4498: superoxide dismutase [K04564; EC 1.15.1.1]
